Aminobenzoate degradation - Atribacter laminatus
KEGG pathway alam00627
Organism: Atribacter laminatus (Prokaryotes > Bacteria > Atribacterota > Atribacter)
The steps and any description are KEGG's general ones. This genome's genes are matched to them by orthology.
Class: Metabolism > Xenobiotics biodegradation and metabolism

Reactions:
  Benzoyl phosphate => Benzoate. Benzoyl phosphate + H2O <=> Benzoate + Orthophosphate (R01421, EC 3.6.1.7). Catalysed by acylphosphatase: acyP (RT761_02641).
  Benzamide => Benzoate. Benzamide + H2O <=> Benzoate + Ammonia (R05590, EC 3.5.1.4). Catalysed by amidase: RT761_01720.
